Organism: Natrinema zhouii. Proteins placed by automatic annotation (unreviewed entries).

Sub-pathway: acetate and pyruvate from L-glutamate
Step 1 of 4: methylaspartate mutase (EC 5.4.99.1). Genes: glmE (HYG81_14705, A0A7D6GUV7), glmS (HYG81_06915, A0A7D6H1C4), glmS (HYG81_14710, A0A7D6H1Z5)
  (2S,3S)-3-methyl-L-aspartate = L-glutamate [RHEA:12857]
Step 2 of 4: methylaspartate ammonia-lyase (EC 4.3.1.2). Genes: HYG81_14700 (A0A7D6GYX1)
  (2S,3S)-3-methyl-L-aspartate = mesaconate + NH4(+) [RHEA:12829]

Pathway: L-glutamate degradation via mesaconate pathway (amino-acid degradation) in Natrinema zhouii.
